EEFSEC
Organism: Homo sapiens

Predicted complexes listed under this subunit:
- TFAP2A, EEFSEC [hu.MAP2]
- EEFSEC, TRPT1 [Havugimana2012]